Organism: Mycobacterium hiberniae. Proteins placed by automatic annotation (unreviewed entries).

Sub-pathway: succinyl-CoA from 2-oxoglutarate (dehydrogenase route)
Step 1 of 1: dihydrolipoyllysine-residue succinyltransferase (EC 2.3.1.61); oxoglutarate dehydrogenase (succinyl-transferring) (EC 1.2.4.2); 2-hydroxy-3-oxoadipate synthase (EC 2.2.1.5); 2-oxoglutarate decarboxylase (EC 4.1.1.71). Genes: kgd (MHIB_07310, A0A7I7X0H3)
  N(6)-[(R)-dihydrolipoyl]-L-lysyl-[protein] + succinyl-CoA = N(6)-[(R)-S(8)-succinyldihydrolipoyl]-L-lysyl-[protein] + CoA [RHEA:15213]
  N(6)-[(R)-lipoyl]-L-lysyl-[protein] + 2-oxoglutarate + H(+) = N(6)-[(R)-S(8)-succinyldihydrolipoyl]-L-lysyl-[protein] + CO2 [RHEA:12188]
  glyoxylate + 2-oxoglutarate + H(+) = 2-hydroxy-3-oxoadipate + CO2 [RHEA:14341]
  2-oxoglutarate + H(+) = succinate semialdehyde + CO2 [RHEA:10524]

Sub-pathway: succinate from succinyl-CoA (ligase route)
Step 1 of 1: succinate--CoA ligase (ADP-forming) (EC 6.2.1.5); succinate--CoA ligase (GDP-forming) (EC 6.2.1.4). Genes: sucC (MHIB_03940, A0A7I7WWK5), sucD (MHIB_03950, A0A7I7WZD6)
  succinate + ATP + CoA = succinyl-CoA + ADP + phosphate [RHEA:17661]
  GTP + succinate + CoA = succinyl-CoA + GDP + phosphate [RHEA:22120]

Sub-pathway: fumarate from succinate (eukaryal route)
Step 1 of 1: succinate dehydrogenase (EC 1.3.5.1). Genes: sdhA (MHIB_25610, A0A7I7X5L0)
  a quinone + succinate = fumarate + a quinol [RHEA:40523]

Sub-pathway: (S)-malate from fumarate
Step 1 of 1: fumarate hydratase (EC 4.2.1.2). Genes: fumC (MHIB_06070, A0A7I7WX53)
  (S)-malate = fumarate + H2O [RHEA:12460]

Sub-pathway: oxaloacetate from (S)-malate (quinone route)
Step 1 of 1: malate dehydrogenase (quinone) (EC 1.1.5.4). Genes: mqo (MHIB_20180, A0A7I7X2S6)
  (S)-malate + a quinone = a quinol + oxaloacetate [RHEA:46012]

Sub-pathway: isocitrate from oxaloacetate
Step 1 of 2: citrate synthase (unknown stereospecificity) (EC 2.3.3.16); citrate (Si)-synthase (EC 2.3.3.1). Genes: gltA2 (MHIB_03000, A0A7I7WXS3), MHIB_06400 (A0A7I7WYL4)
  oxaloacetate + acetyl-CoA + H2O = citrate + CoA + H(+) [RHEA:16845]
Step 2 of 2: aconitate hydratase (EC 4.2.1.3); 2-methylisocitrate dehydratase (EC 4.2.1.99). Genes: MHIB_15410 (A0A7I7X2P1), acnA (MHIB_16860, A0A7I7X4P1)
  citrate = D-threo-isocitrate [RHEA:10336]
  (2S,3R)-3-hydroxybutane-1,2,3-tricarboxylate = 2-methyl-cis-aconitate + H2O [RHEA:17941]

Not placed at a step:
Other members. Genes: MHIB_02970 (A0A7I7WW80)

Pathway: tricarboxylic acid cycle (carbohydrate metabolism) in Mycobacterium hiberniae.
